L-leucine degradation in Penicillium nalgiovense

Class: Amino-acid degradation. Proteins placed by automatic annotation (unreviewed entries).

Sub-pathway: (S)-3-hydroxy-3-methylglutaryl-CoA from 3-isovaleryl-CoA
Step 2 of 3: methylcrotonoyl-CoA carboxylase (EC 6.4.1.4). Genes: PENNAL_c0023G06225 (A0A1V6YEG3), PENNAL_c0007G00416 (A0A1V6YZ76)
  3-methylbut-2-enoyl-CoA + hydrogencarbonate + ATP = 3-methyl-(2E)-glutaconyl-CoA + ADP + phosphate + H(+) [RHEA:13589]

Not placed at a step:
Member: propionyl-CoA carboxylase (EC 6.4.1.3). Genes: PENNAL_c0073G04583 (A0A1V6XKD8)
  butanoyl-CoA + hydrogencarbonate + ATP = (2S)-ethylmalonyl-CoA + ADP + phosphate + H(+) [RHEA:59520]
  propanoyl-CoA + hydrogencarbonate + ATP = (S)-methylmalonyl-CoA + ADP + phosphate + H(+) [RHEA:23720]
